A KEGG organism pathway
Organism: Hymenobacter weizhouensis (Prokaryotes > Bacteria > Bacteroidota > Hymenobacter)
Derived from the reference map by orthology, which does not show that the pathway is active here.
Only part of this genome's gene assignments is listed here.

Interactions and regulation (reference wiring, genes placed by orthology):
  bla inhibits beta-Lactam antibiotics.
  beta-Lactam antibiotics inhibits mrdA and OIS53_09640 [tolC]/OIS53_12265 [tolC].

Genes:
  mrdA (OIS53_11835): penicillin-binding protein 2 [K05515; EC 3.4.16.4]
  OIS53_09640: TolC family protein [K12340]
  OIS53_12265: TolC family protein [K12340]
  bla (OIS53_16750): metallo-beta-lactamase class B [K17837; EC 3.5.2.6]

This pathway is beta-Lactam resistance - Hymenobacter weizhouensis.
KEGG pathway hyu01501
Class: Human Diseases > Drug resistance: antimicrobial
